Methane metabolism in unclassified Prevotella (metagenomic species pangenome msp_0081)
Subsystem of Gut microbiome atlas model msp_0081, a genome-scale metabolic model of unclassified Prevotella (metagenomic species pangenome msp_0081). It holds 6 reactions.
The model file names no subsystems; reactions are grouped by the subsystem or pathway that their identifiers have in BiGG, VMH, KEGG or MetaCyc, so a group may be only a fragment of its pathway.

1. rxn03644, EC 5.-.-.-
   D-arabino-6-Phospho-hex-3-ulose <=> D-fructose-6-phosphate  (cytosol)

2. ATP:D-fructose-6-phosphate 1-phosphotransferase, EC 2.7.1.11
   ATP + D-fructose-6-phosphate => ADP + D-fructose-1,6-bisphosphate  (cytosol)

3. D-Fructose-1,6-bisphosphate 1-phosphohydrolase, EC 3.1.3.11
   H2O + D-fructose-1,6-bisphosphate => Phosphate + H+ + D-fructose-6-phosphate  (cytosol)

4. D-Fructose-1,6-bisphosphate D-glyceraldehyde-3-phosphate-lyase, EC 4.1.2.13
   D-fructose-1,6-bisphosphate <=> Glycerone-phosphate + Glyceraldehyde3-phosphate  (cytosol)

5. Hydrogen:(acceptor) oxidoreductase, EC 1.12.98.1
   Coenzyme F420 + H2 => Reduced coenzyme F420  (cytosol)

6. rxn07849, EC 1.2.99.5
   H2O + Formylmethanofuran <=> Formate + Methanofuran  (cytosol)